Organism: Helianthus annuus

Inferred computationally, by protein orthology, from the curated rice pathway; names of forms and residue numbers follow that pathway's proteins.

Steps:

Reaction 1: sucrose+sucrose->1-kestotriose+beta-D-glucose
Equation: 2 Suc -> 1-kestotriose + beta-D-glucose
Location: cytosol
Catalysed by: Homologues of glycosyl hydrolases (LOC_OS02G01590.1), sucrose 1F-fructosyltransferase activity (EC 2.4.1.99)
Where:
  Suc = sucrose
  1-kestotriose = 1-kestose
  beta-D-glucose = D-glucopyranose
  Homologues of glycosyl hydrolases (LOC_OS02G01590.1) = any of LOC110884768, LOC110869194, LOC110869034, LOC110930582, LOC110907861, LOC110921103, LOC110914413, LOC110904933, LOC110912780, LOC110878935, LOC110869032

Participating genes (11): LOC110869032, LOC110869034, LOC110869194, LOC110878935, LOC110884768, LOC110904933, LOC110907861, LOC110912780, LOC110914413, LOC110921103, LOC110930582

Name of the pathway: Fructan biosynthesis
Plant Reactome R-HAN-1119360; GO: fructan biosynthetic process (GO:0010146)

Parent pathway: Carbohydrate metabolism